L-serine biosynthesis in Micromonospora costi

Class: Amino-acid biosynthesis. Proteins placed by automatic annotation (unreviewed entries).

Sub-pathway: L-serine from 3-phospho-D-glycerate
Step 1 of 3: phosphoglycerate dehydrogenase (EC 1.1.1.95); 2-oxoglutarate reductase (EC 1.1.1.399). Genes: D7193_05350 (A0A3B0AEJ7)
  (2R)-3-phosphoglycerate + NAD(+) = 3-phosphooxypyruvate + NADH + H(+) [RHEA:12641]
  (R)-2-hydroxyglutarate + NAD(+) = 2-oxoglutarate + NADH + H(+) [RHEA:49612]
Step 2 of 3: phosphoserine transaminase (EC 2.6.1.52). Genes: D7193_09075 (A0A3B0ADM5)
  O-phospho-L-serine + 2-oxoglutarate = 3-phosphooxypyruvate + L-glutamate [RHEA:14329]
  4-(phosphooxy)-L-threonine + 2-oxoglutarate = (R)-3-hydroxy-2-oxo-4-phosphooxybutanoate + L-glutamate [RHEA:16573]
